Limonene and pinene degradation - Streptomyces lividans
KEGG pathway slv00903
Organism: Streptomyces lividans (Prokaryotes > Bacteria > Actinomycetota > Streptomyces)
Genes are placed on KEGG's reference pathway by orthology. The organism may not use every step.
Class: Metabolism > Metabolism of terpenoids and polyketides

Reactions:
  Perillyl aldehyde => Perillic acid. Perillyl aldehyde + H2O + NAD+ <=> Perillic acid + NADH + H+ (R06366, EC 1.2.1.3). Catalysed by aldehyde dehydrogenase (NAD+): SLIV_03580, SLIV_13810, SLIV_20670, SLIV_29210.

Other genes on the map:
  SLIV_20695: esterase
